Nitrate reduction (denitrification) in Maritalea myrionectae

Class: Nitrogen metabolism. Proteins placed by automatic annotation (unreviewed entries).

Sub-pathway: dinitrogen from nitrate
Step 2 of 4: nitrite reductase (NO-forming) (EC 1.7.2.1). Genes: MXMO3_00394 (A0A2R4MA80)
  nitric oxide + Fe(III)-[cytochrome c] + H2O = Fe(II)-[cytochrome c] + nitrite + 2 H(+) [RHEA:15233]
